TCA cycle in Haemophilus influenzae 477

Genome GCF_000931575.1 (Gammaproteobacteria); 8 of 16 orthologous groups present.

- LeuB, Isocitrate dehydrogenase (COG0473; EC 1.1.1.42): NTHI477_RS03550 (WP_044330779.1, 358 aa)
  D-threo-isocitrate + NADP(+) = 2-oxoglutarate + CO2 + NADPH
- SucA, 2-oxoglutarate dehydrogenase complex, dehydrogenase (E1) component (COG0567; EC 1.2.4.2): NTHI477_RS02180 (WP_005689573.1, 935 aa)
  N(6)-[(R)-lipoyl]-L-lysyl-[protein] + 2-oxoglutarate + H(+) = N(6)-[(R)-S(8)-succinyldihydrolipoyl]-L-lysyl-[protein] + CO2
- SucD, Succinyl-CoA synthetase, alpha subunit (COG0074; EC 6.2.1.5): NTHI477_RS02645 (WP_011272438.1, 293 aa)
  succinate + ATP + CoA = succinyl-CoA + ADP + phosphate
- SucC, Succinyl-CoA synthetase, beta subunit (COG0045; EC 6.2.1.5): NTHI477_RS02650 (WP_011272437.1, 389 aa)
  succinate + ATP + CoA = succinyl-CoA + ADP + phosphate
- SdhA, Succinate dehydrogenase, flavoprotein subunit (COG1053; EC 1.3.5.1): NTHI477_RS04290 (WP_005663061.1, 599 aa)
  a quinone + succinate = fumarate + a quinol
- SdhB/FrdB, Succinate dehydrogenase, Fe-S protein subunit (COG0479; EC 1.3.5.1): NTHI477_RS04295 (WP_005639269.1, 256 aa)
  a quinone + succinate = fumarate + a quinol
- FumC, Fumarase hydratase, class II (COG0114; EC 4.2.1.2): NTHI477_RS01285 (WP_005653919.1, 464 aa)
  (S)-malate = fumarate + H2O
- Mdh, Malate dehydrogenase (COG0039; EC 1.1.1.37): NTHI477_RS02580 (WP_044330418.1, 311 aa)
  (S)-malate + NAD(+) = oxaloacetate + NADH + H(+)
Not found in this genome: GltA (COG0372), AcnA (COG1048), AcnB (COG1049), Icd (COG0538), IcdM (COG2838), TtdA (COG1951), FumA (COG1838), AllD (COG2055)
